Inorganic Ion Transport and Metabolism in Caulobacter segnis ATCC 21756
Subsystem of EMBL GEMs Caulobacter segnis ATCC 21756, a genome-scale metabolic model of Caulobacter segnis ATCC 21756. It holds 37 reactions and 27 genes.
The model file names no subsystems; reactions are grouped by the subsystem or pathway that their identifiers have in BiGG, VMH, KEGG or MetaCyc, so a group may be only a fragment of its pathway.

1. Chloride transport out via proton antiport (2:1) (periplasm) (CLt3_2pp)
   H+ [cytosol] + 2 Chloride [periplasm] => 2 Chloride [cytosol] + H+ [periplasm]
   Genes: B7G68_RS05850 [WP_013078302_1]

2. Cuprous Oxidase (Cu+1) (CU1Opp), EC 1.16.3
   4 Cu+ + 4 H+ + O2 => 4 Cu2+ + 2 H2O  (periplasm)
   Genes: B7G68_RS12905 [WP_013079627_1] or WP_041538349.1

3. Copper transport in via permease (no H+) (CU2tpp)
   Cu2+ [periplasm] => Cu2+ [cytosol]

4. Copper (Cu+2) ABC transporter (periplasm) (CU2abcpp), EC 3.6.3.4
   ATP [cytosol] + Cu2+ [cytosol] + H2O [cytosol] => ADP [cytosol] + H+ [cytosol] + Phosphate [cytosol] + Cu2+ [periplasm]
   Genes: B7G68_RS12870 [WP_013079622_1]

5. FMNH2-dependent monooxygenase (FDMO), EC 1.14.14.5
   Reduced FMN + Isethionic acid + O2 => FMN + Glycolaldehyde + H+ + H2O + Sulfite  (cytosol)
   Genes: B7G68_RS10435 [WP_013079160_1]

6. FMNH2-dependent monooxygenase (methanesulfonate) (FDMO2), EC 1.14.14.5
   Reduced FMN + Methanesulfonate + O2 => Formaldehyde + FMN + H+ + H2O + Sulfite  (cytosol)
   Genes: B7G68_RS10435 [WP_013079160_1]

7. FMNH2-dependent monooxygenase (ethanesulfonate) (FDMO3)
   Ethanesulfonate + Reduced FMN + O2 => Acetaldehyde + FMN + H+ + H2O + Sulfite  (cytosol)
   Genes: B7G68_RS10435 [WP_013079160_1]

8. FMNH2-dependent monooxygenase (butanesulfonate) (FDMO4), EC 1.14.14.5
   Butanesulfonate + Reduced FMN + O2 => Butanal + FMN + H+ + H2O + Sulfite  (cytosol)
   Genes: B7G68_RS10435 [WP_013079160_1]

9. FMNH2-dependent monooxygenase (sulfoacetate) (FDMO6)
   Reduced FMN + O2 + Sulfoacetate => FMN + Glyoxylate + H+ + H2O + Sulfite  (cytosol)
   Genes: B7G68_RS10435 [WP_013079160_1]

10. Fe-enterobactin transport via ABC system (periplasm) (FEENTERabcpp), EC 3.6.3.34
   ATP [cytosol] + H2O [cytosol] + Fe-enterobactin [periplasm] => ADP [cytosol] + Fe-enterobactin [cytosol] + H+ [cytosol] + Phosphate [cytosol]

11. Fe-enterobactin reduction (Fe(III)-unloading) (FEENTERR1)
   FADH2 + 2 Fe-enterobactin => 2 Enterochelin + FAD + 2 Fe2+ + 2 H+  (cytosol)

12. Iron (Fe+2) transport out via proton antiport (periplasm) (FE2t3pp)
   Fe2+ [cytosol] + H+ [periplasm] => H+ [cytosol] + Fe2+ [periplasm]
   Genes: B7G68_RS21090 [WP_013081181_1]

13. Iron (II) transport via ABC system (periplasm) (FE2abcpp)
   ATP [cytosol] + H2O [cytosol] + Fe2+ [periplasm] => ADP [cytosol] + Fe2+ [cytosol] + H+ [cytosol] + Phosphate [cytosol]
   Genes: B7G68_RS03925 [WP_041538170_1]

14. Ferroxidase (FEROpp), EC 1.16.3.1
   4 Fe2+ + 4 H+ + O2 => 4 Fe3+ + 2 H2O  (periplasm)
   Genes: B7G68_RS12905 [WP_013079627_1] or WP_041538349.1

15. Enterochelin transport (secretion periplasm) (FEENTERtex)
   Enterochelin [periplasm] + H+ [periplasm] => H+ [cytosol] + Enterochelin [extracellular space]
   Genes: B7G68_RS08300 [WP_013078758_1] or pstS [WP_013080859_1]

16. Potassium transport out via proton antiport (periplasm) (Kt3pp)
   Potassium [cytosol] + H+ [periplasm] => H+ [cytosol] + Potassium [periplasm]
   Genes: B7G68_RS13265 [WP_013079699_1] or WP_013080975.1 or ybaL [WP_013080977_1] or B7G68_RS20165 [WP_013081008_1]

17. Magnesium (+2) transport in via diffusion (MG2tpp)
   Magnesium [periplasm] => Magnesium [cytosol]
   Genes: B7G68_RS19385 [WP_013080856_1]

18. Magnesium (Mg+2) ABC transporter (ubtake, periplasm) (MG2uabcpp), EC 3.6.3.2
   ATP [cytosol] + H2O [cytosol] + Magnesium [periplasm] => ADP [cytosol] + H+ [cytosol] + Magnesium [cytosol] + Phosphate [cytosol]
   Genes: B7G68_RS00535 [WP_013077305_1] or WP_013077859.1 or mgtE [WP_013079924_1]

19. Manganese (Mn+2) transport out via proton antiport (periplasm) (MN2t3pp)
   Mn2+ [cytosol] + H+ [periplasm] => H+ [cytosol] + Mn2+ [periplasm]
   Genes: B7G68_RS19690 [WP_013080915_1] or B7G68_RS21090 [WP_013081181_1]

20. Molybdate transport via ABC system (periplasm) (MOBDabcpp), EC 3.6.3.29
   ATP [cytosol] + H2O [cytosol] + Molybdate [periplasm] => ADP [cytosol] + H+ [cytosol] + Molybdate [cytosol] + Phosphate [cytosol]
   Genes: B7G68_RS13355 [WP_013079714_1] and cysW [WP_013079715_1] and B7G68_RS19780 [WP_013080932_1] and cysT [WP_053463822_1]

21. Nitrious oxide transport (diffusion) (N2Otpp)
   Nitrous oxide [periplasm] <=> Nitrous oxide [cytosol]
   Genes: none (spontaneous)

22. Sodium proton antiporter (H:NA is 2) (periplasm) (NAt3_2pp)
   Sodium [cytosol] + 2 H+ [periplasm] => 2 H+ [cytosol] + Sodium [periplasm]
   Genes: nhaA [WP_013078970_1]

23. Sodium transport out via proton antiport (cytoplasm to periplasm) (NAt3pp)
   Sodium [cytosol] + H+ [periplasm] => H+ [cytosol] + Sodium [periplasm]
   Genes: B7G68_RS08045 [WP_013078710_1]

24. Ammonia reversible transport (periplasm) (NH4tpp)
   Ammonium [periplasm] <=> Ammonium [cytosol]
   Genes: B7G68_RS08415 [WP_013078779_1] (can also be spontaneous)

25. NO transport (diffusion) (NOtpp)
   Nitric oxide [periplasm] <=> Nitric oxide [cytosol]
   Genes: none (spontaneous)

26. O2 transport via diffusion (periplasm) (O2tpp)
   O2 [periplasm] <=> O2 [cytosol]
   Genes: none (spontaneous)

27. Phosphate reversible transport via symport (periplasm) (PIt2rpp)
   H+ [periplasm] + Phosphate [periplasm] <=> H+ [cytosol] + Phosphate [cytosol]
   Genes: B7G68_RS14990 [WP_013080020_1]

28. Sulfate transport via ABC system (periplasm) (SULabcpp), EC 3.6.3.25
   ATP [cytosol] + H2O [cytosol] + Sulfate [periplasm] => ADP [cytosol] + H+ [cytosol] + Phosphate [cytosol] + Sulfate [cytosol]
   Genes: B7G68_RS13355 [WP_013079714_1] and cysW [WP_013079715_1] and B7G68_RS19780 [WP_013080932_1] and cysT [WP_053463822_1]

29. Thiosulfate transport via ABC system (periplasm) (TSULabcpp), EC 3.6.3.25
   ATP [cytosol] + H2O [cytosol] + Thiosulfate [periplasm] => ADP [cytosol] + H+ [cytosol] + Phosphate [cytosol] + Thiosulfate [cytosol]
   Genes: B7G68_RS13355 [WP_013079714_1] and cysW [WP_013079715_1] and B7G68_RS19780 [WP_013080932_1] and cysT [WP_053463822_1]

30. Zinc (Zn+2) transport out via proton antiport (periplasm) (ZN2t3pp)
   Zinc [cytosol] + H+ [periplasm] => H+ [cytosol] + Zinc [periplasm]
   Genes: B7G68_RS19690 [WP_013080915_1] or B7G68_RS21090 [WP_013081181_1]

31. Cadmium (Cd+2) transport out via proton antiport (periplasm) (CD2t3pp)
   Cadmium [cytosol] + H+ [periplasm] => H+ [cytosol] + Cadmium [periplasm]
   Genes: B7G68_RS19690 [WP_013080915_1] or B7G68_RS21090 [WP_013081181_1]

32. Cadmium (+2) transport in via permease (no H+) (CD2tpp)
   Cadmium [periplasm] => Cadmium [cytosol]

33. Cobalt (Co+2) ABC transporter (periplasm) (COBALT2abcpp)
   ATP [cytosol] + Co2+ [cytosol] + H2O [cytosol] => ADP [cytosol] + H+ [cytosol] + Phosphate [cytosol] + Co2+ [periplasm]
   Genes: B7G68_RS13210 [WP_013079688_1]

34. Cobalt transport in via permease (no H+) (COBALT2tpp)
   Co2+ [periplasm] => Co2+ [cytosol]
   Genes: B7G68_RS19385 [WP_013080856_1]

35. Cobalt (Co+2) transport out via proton antiport (periplasm) (COBALT2t3pp)
   Co2+ [cytosol] + H+ [periplasm] => H+ [cytosol] + Co2+ [periplasm]
   Genes: B7G68_RS19690 [WP_013080915_1] or B7G68_RS21090 [WP_013081181_1]

36. Nickle (Ni+2) transport out via proton antiport (periplasm) (NI2t3pp)
   Nickel [cytosol] + H+ [periplasm] => H+ [cytosol] + Nickel [periplasm]
   Genes: B7G68_RS19690 [WP_013080915_1] or B7G68_RS21090 [WP_013081181_1]

37. Nickel (+2) transport in via permease (no H+) (NI2tpp)
   Nickel [periplasm] => Nickel [cytosol]
   Genes: B7G68_RS19385 [WP_013080856_1]

Genes: B7G68_RS19690, B7G68_RS21090, B7G68_RS05850, B7G68_RS13210, B7G68_RS19385, B7G68_RS12905, WP_041538349.1, B7G68_RS12870, B7G68_RS10435, B7G68_RS03925, B7G68_RS08300, pstS, B7G68_RS13265, WP_013080975.1, ybaL, B7G68_RS20165, B7G68_RS00535, WP_013077859.1, mgtE, B7G68_RS13355, cysW, B7G68_RS19780, cysT, nhaA, B7G68_RS08045, B7G68_RS08415, B7G68_RS14990